Bostr.23794s0549 targets
Boechera stricta, PlantRegMap

Method: promoter scan with the factor's binding motif, no further support

Genes with the motif in their promoter (637):
Bostr.0124s0057, Bostr.0124s0058, Bostr.0124s0087, Bostr.0124s0088, Bostr.0124s0173, Bostr.0124s0174, Bostr.0124s0178, Bostr.0556s0013, Bostr.0556s0044, Bostr.0556s0289, Bostr.0556s0365, Bostr.0556s0392, Bostr.0556s0417, Bostr.0556s0449, Bostr.0556s0561, Bostr.0556s0577, Bostr.0556s0607, Bostr.0556s0658, Bostr.0556s0726, Bostr.0556s0785, Bostr.0556s0791, Bostr.0568s0015, Bostr.0568s0057, Bostr.0568s0072, Bostr.0568s0097,
Bostr.0568s0157, Bostr.0568s0160, Bostr.0568s0212, Bostr.0568s0293, Bostr.0568s0314, Bostr.0568s0327, Bostr.0568s0334, Bostr.0568s0403, Bostr.0568s0422, Bostr.0568s0510, Bostr.0597s0038, Bostr.0597s0055, Bostr.0597s0122, Bostr.0597s0135, Bostr.0597s0175, Bostr.0597s0176, Bostr.0597s0178, Bostr.0597s0181, Bostr.0697s0016, Bostr.0697s0055, Bostr.0697s0124, Bostr.10040s0017, Bostr.10040s0041, Bostr.10040s0042, Bostr.10040s0046,
Bostr.10040s0060, Bostr.10040s0105, Bostr.10040s0141, Bostr.10040s0201, Bostr.10040s0345, Bostr.10040s0346, Bostr.10058s0027, Bostr.10058s0044, Bostr.10064s0010, Bostr.10064s0016, Bostr.10064s0017, Bostr.10064s0039, Bostr.10199s0006, Bostr.10199s0015, Bostr.10199s0047, Bostr.10273s0030, Bostr.10273s0143, Bostr.10273s0150, Bostr.10273s0151, Bostr.10273s0181, Bostr.10273s0212, Bostr.10273s0236, Bostr.10273s0237, Bostr.10273s0250, Bostr.10273s0268,
Bostr.10273s0278, Bostr.10273s0312, Bostr.10273s0334, Bostr.10273s0342, Bostr.10273s0379, Bostr.10273s0408, Bostr.10273s0486, Bostr.1040s0016, Bostr.1040s0023, Bostr.10689s0093, Bostr.10689s0108, Bostr.11568s0028, Bostr.11568s0048, Bostr.11585s0001, Bostr.11793s0019, Bostr.11793s0021, Bostr.11793s0101, Bostr.12302s0004, Bostr.12302s0041, Bostr.12302s0054, Bostr.12302s0069, Bostr.12302s0081, Bostr.12302s0083, Bostr.12302s0097, Bostr.12302s0132,
Bostr.12659s0016, Bostr.12659s0078, Bostr.12659s0079, Bostr.12659s0080, Bostr.12659s0088, Bostr.12659s0130, Bostr.12659s0159, Bostr.12659s0164, Bostr.12659s0183, Bostr.12659s0237, Bostr.12659s0247, Bostr.12659s0281, Bostr.12659s0288, Bostr.12659s0295, Bostr.12659s0302, Bostr.12659s0310, Bostr.13083s0004, Bostr.13129s0051, Bostr.13129s0081, Bostr.13129s0219, Bostr.13129s0340, Bostr.13129s0368, Bostr.13129s0423, Bostr.13129s0432, Bostr.13129s0450,
Bostr.13129s0475, Bostr.13158s0010, Bostr.13158s0021, Bostr.13158s0037, Bostr.13158s0055, Bostr.13158s0070, Bostr.13158s0164, Bostr.13158s0211, Bostr.13158s0242, Bostr.13158s0252, Bostr.13158s0253, Bostr.13158s0292, Bostr.13158s0296, Bostr.13158s0300, Bostr.13158s0304, Bostr.13158s0333, Bostr.13158s0344, Bostr.13175s0087, Bostr.13175s0096, Bostr.13208s0001, Bostr.13208s0002, Bostr.13208s0056, Bostr.13208s0057, Bostr.13404s0035, Bostr.13404s0055,
Bostr.13671s0017, Bostr.13671s0043, Bostr.13671s0105, Bostr.13671s0197, Bostr.13671s0255, Bostr.13671s0257, Bostr.13671s0280, Bostr.13671s0344, Bostr.13671s0396, Bostr.13671s0398, Bostr.13671s0416, Bostr.13671s0463, Bostr.13839s0002, Bostr.14419s0050, Bostr.14547s0007, Bostr.1460s0010, Bostr.1460s0027, Bostr.1460s0069, Bostr.1460s0070, Bostr.1460s0091, Bostr.1460s0171, Bostr.14881s0009, Bostr.14881s0012, Bostr.15654s0085, Bostr.15697s0031,
Bostr.15697s0038, Bostr.15697s0067, Bostr.15697s0143, Bostr.15697s0236, Bostr.15697s0237, Bostr.15697s0308, Bostr.15697s0374, Bostr.15697s0375, Bostr.15697s0442, Bostr.15697s0446, Bostr.15774s0030, Bostr.15774s0059, Bostr.15774s0227, Bostr.15774s0236, Bostr.15774s0237, Bostr.15774s0240, Bostr.15774s0269, Bostr.15774s0303, Bostr.16335s0044, Bostr.16335s0067, Bostr.17208s0001, Bostr.17584s0013, Bostr.1774s0036, Bostr.17775s0015, Bostr.17783s0001,
Bostr.17783s0002, Bostr.18214s0001, Bostr.18351s0096, Bostr.18351s0109, Bostr.18351s0223, Bostr.18351s0235, Bostr.18351s0291, Bostr.18351s0323, Bostr.18473s0011, Bostr.18473s0056, Bostr.18473s0107, Bostr.18473s0145, Bostr.18473s0175, Bostr.18473s0189, Bostr.18473s0218, Bostr.18473s0255, Bostr.18473s0301, Bostr.18473s0342, Bostr.18473s0354, Bostr.19046s0026, Bostr.19046s0027, Bostr.19046s0055, Bostr.19046s0104, Bostr.19412s0006, Bostr.19424s0008,
Bostr.19424s0069, Bostr.19424s0110, Bostr.19424s0129, Bostr.19424s0267, Bostr.19424s0279, Bostr.19424s0288, Bostr.19424s0300, Bostr.19424s0306, Bostr.19424s0371, Bostr.19424s0379, Bostr.19424s0387, Bostr.19424s0388, Bostr.19424s0528, Bostr.19424s0581, Bostr.19424s0604, Bostr.19424s0624, Bostr.19424s0662, Bostr.19424s0682, Bostr.19424s0693, Bostr.19424s0745, Bostr.19424s0758, Bostr.19424s0778, Bostr.19424s0973, Bostr.19424s1109, Bostr.19424s1125,
Bostr.19424s1128, Bostr.19427s0004, Bostr.19427s0028, Bostr.19427s0061, Bostr.20055s0007, Bostr.20129s0040, Bostr.20129s0094, Bostr.20129s0095, Bostr.20129s0128, Bostr.20129s0177, Bostr.20129s0178, Bostr.20129s0214, Bostr.20129s0225, Bostr.20129s0249, Bostr.20129s0264, Bostr.20129s0271, Bostr.20129s0291, Bostr.20129s0351, Bostr.20129s0436, Bostr.20129s0469, Bostr.20129s0498, Bostr.2021s0092, Bostr.20505s0052, Bostr.20505s0105, Bostr.20505s0157,
Bostr.20558s0001, Bostr.20903s0048, Bostr.20903s0101, Bostr.20903s0113, Bostr.20903s0114, Bostr.20903s0156, Bostr.20903s0166, Bostr.20903s0167, Bostr.20903s0178, Bostr.20910s0012, Bostr.20910s0013, Bostr.2128s0020, Bostr.2128s0025, Bostr.2128s0036, Bostr.2128s0039, Bostr.2128s0076, Bostr.2128s0087, Bostr.2128s0134, Bostr.21879s0002, Bostr.2199s0037, Bostr.22252s0031, Bostr.22252s0063, Bostr.22252s0106, Bostr.22252s0136, Bostr.22252s0193,
Bostr.22252s0194, Bostr.22252s0216, Bostr.22252s0262, Bostr.22252s0284, Bostr.22252s0332, Bostr.22252s0366, Bostr.23151s0003, Bostr.23794s0003, Bostr.23794s0047, Bostr.23794s0235, Bostr.23794s0252, Bostr.23794s0258, Bostr.23794s0299, Bostr.23794s0301, Bostr.23794s0364, Bostr.23794s0383, Bostr.23794s0407, Bostr.23794s0419, Bostr.23794s0477, Bostr.23794s0558, Bostr.23794s0573, Bostr.23794s0632, Bostr.23794s0684, Bostr.23794s0701, Bostr.23794s0737,
Bostr.23794s0796, Bostr.23794s0853, Bostr.23794s0854, Bostr.2392s0014, Bostr.2392s0064, Bostr.24340s0011, Bostr.24513s0020, Bostr.24513s0036, Bostr.24513s0174, Bostr.25219s0253, Bostr.25219s0334, Bostr.25219s0368, Bostr.25219s0551, Bostr.25453s0001, Bostr.25463s0032, Bostr.25463s0119, Bostr.25463s0200, Bostr.25463s0228, Bostr.25463s0229, Bostr.25463s0257, Bostr.25463s0262, Bostr.25463s0287, Bostr.25463s0288, Bostr.25463s0315, Bostr.25463s0338,
Bostr.25463s0360, Bostr.25463s0361, Bostr.25463s0413, Bostr.25494s0019, Bostr.25494s0026, Bostr.25542s0011, Bostr.25542s0012, Bostr.25542s0026, Bostr.25542s0050, Bostr.25542s0121, Bostr.25542s0133, Bostr.25542s0144, Bostr.25542s0147, Bostr.25542s0170, Bostr.25542s0201, Bostr.25542s0239, Bostr.25570s0006, Bostr.2570s0005, Bostr.2570s0235, Bostr.2570s0309, Bostr.25993s0006, Bostr.25993s0020, Bostr.25993s0050, Bostr.25993s0149, Bostr.25993s0188,
Bostr.25993s0357, Bostr.25993s0358, Bostr.25993s0380, Bostr.25993s0421, Bostr.25993s0427, Bostr.25993s0452, Bostr.25993s0516, Bostr.25993s0520, Bostr.25993s0530, Bostr.2618s0062, Bostr.26527s0011, Bostr.26527s0015, Bostr.26527s0030, Bostr.26527s0079, Bostr.26527s0280, Bostr.26527s0282, Bostr.26527s0283, Bostr.26527s0319, Bostr.26527s0320, Bostr.26527s0324, Bostr.26527s0391, Bostr.26527s0404, Bostr.26527s0420, Bostr.26613s0007, Bostr.26675s0042,
Bostr.26675s0057, Bostr.26675s0089, Bostr.26675s0110, Bostr.26675s0128, Bostr.26675s0155, Bostr.26675s0180, Bostr.26675s0203, Bostr.26675s0221, Bostr.26675s0240, Bostr.26675s0288, Bostr.26675s0336, Bostr.26675s0405, Bostr.26833s0051, Bostr.26833s0084, Bostr.26833s0128, Bostr.26833s0139, Bostr.26833s0195, Bostr.26833s0213, Bostr.26833s0243, Bostr.26833s0244, Bostr.26833s0260, Bostr.26833s0280, Bostr.26833s0360, Bostr.26833s0373, Bostr.26833s0439,
Bostr.26833s0533, Bostr.26833s0549, Bostr.26833s0562, Bostr.26833s0580, Bostr.26833s0599, Bostr.26833s0693, Bostr.26833s0760, Bostr.26833s0763, Bostr.26833s0892, Bostr.26833s0953, Bostr.26959s0006, Bostr.26959s0140, Bostr.26959s0146, Bostr.26959s0253, Bostr.26959s0255, Bostr.26959s0262, Bostr.26959s0339, Bostr.26959s0399, Bostr.26959s0437, Bostr.27895s0008, Bostr.27895s0027, Bostr.27895s0088, Bostr.27895s0095, Bostr.27895s0099, Bostr.27895s0136,
Bostr.27895s0154, Bostr.27991s0016, Bostr.27991s0044, Bostr.27991s0054, Bostr.27991s0139, Bostr.28243s0012, Bostr.28625s0014, Bostr.28625s0036, Bostr.28625s0051, Bostr.28625s0075, Bostr.28625s0120, Bostr.28625s0141, Bostr.28625s0155, Bostr.28625s0164, Bostr.28625s0187, Bostr.28625s0190, Bostr.28625s0191, Bostr.28625s0297, Bostr.28794s0006, Bostr.28794s0029, Bostr.2902s0017, Bostr.2902s0123, Bostr.2902s0223, Bostr.2902s0251, Bostr.2902s0254,
Bostr.2902s0268, Bostr.2902s0309, Bostr.2902s0333, Bostr.2902s0386, Bostr.29044s0001, Bostr.29044s0071, Bostr.29044s0093, Bostr.29223s0003, Bostr.29223s0073, Bostr.29223s0104, Bostr.29223s0152, Bostr.29246s0024, Bostr.29246s0040, Bostr.29268s0009, Bostr.29344s0013, Bostr.29505s0032, Bostr.2978s0002, Bostr.29808s0003, Bostr.29827s0008, Bostr.29827s0042, Bostr.29827s0121, Bostr.29827s0134, Bostr.29827s0136, Bostr.29827s0180, Bostr.29827s0196,
Bostr.29827s0212, Bostr.29827s0265, Bostr.2983s0048, Bostr.2983s0132, Bostr.2983s0160, Bostr.2983s0174, Bostr.30057s0029, Bostr.30057s0073, Bostr.30275s0379, Bostr.3053s0005, Bostr.3148s0080, Bostr.3148s0122, Bostr.3148s0200, Bostr.3148s0245, Bostr.3148s0246, Bostr.3288s0038, Bostr.3288s0101, Bostr.3288s0123, Bostr.3359s0074, Bostr.3359s0075, Bostr.3359s0127, Bostr.3640s0110, Bostr.3640s0136, Bostr.3640s0166, Bostr.3640s0170,
Bostr.3751s0007, Bostr.3751s0020, Bostr.3751s0021, Bostr.3877s0029, Bostr.3877s0037, Bostr.4283s0001, Bostr.4825s0017, Bostr.4825s0021, Bostr.5022s0002, Bostr.5022s0003, Bostr.5022s0085, Bostr.5022s0099, Bostr.5022s0144, Bostr.5325s0017, Bostr.5325s0024, Bostr.5325s0051, Bostr.5325s0087, Bostr.5643s0001, Bostr.6128s0002, Bostr.6251s0032, Bostr.6251s0051, Bostr.6251s0134, Bostr.6251s0149, Bostr.6251s0153, Bostr.6864s0109,
Bostr.6864s0123, Bostr.6864s0144, Bostr.6864s0184, Bostr.7128s0011, Bostr.7128s0065, Bostr.7128s0069, Bostr.7128s0073, Bostr.7128s0077, Bostr.7128s0078, Bostr.7128s0147, Bostr.7128s0150, Bostr.7128s0208, Bostr.7128s0241, Bostr.7128s0266, Bostr.7128s0410, Bostr.7128s0414, Bostr.7128s0431, Bostr.7128s0474, Bostr.7128s0510, Bostr.7128s0513, Bostr.7128s0543, Bostr.7128s0550, Bostr.7128s0552, Bostr.7128s0557, Bostr.7128s0590,
Bostr.7128s0704, Bostr.7199s0005, Bostr.7200s0033, Bostr.7200s0058, Bostr.7200s0094, Bostr.7200s0095, Bostr.7200s0142, Bostr.7339s0001, Bostr.7365s0023, Bostr.7365s0024, Bostr.7867s0116, Bostr.7867s0192, Bostr.7867s0225, Bostr.7867s0364, Bostr.7867s0439, Bostr.7867s0464, Bostr.7867s0492, Bostr.7867s0505, Bostr.7867s0593, Bostr.7867s0638, Bostr.7867s0684, Bostr.7867s0715, Bostr.7867s0798, Bostr.7867s0876, Bostr.7867s0906,
Bostr.7867s0985, Bostr.7867s0987, Bostr.7867s1066, Bostr.7867s1093, Bostr.7867s1112, Bostr.7867s1146, Bostr.7867s1193, Bostr.7867s1275, Bostr.7867s1315, Bostr.7867s1445, Bostr.7867s1498, Bostr.7867s1554, Bostr.7867s1582, Bostr.7867s1637, Bostr.7903s0019, Bostr.7903s0034, Bostr.7903s0080, Bostr.7903s0087, Bostr.7903s0094, Bostr.7903s0099, Bostr.7903s0176, Bostr.8169s0027, Bostr.8169s0038, Bostr.8169s0043, Bostr.8705s0009,
Bostr.8819s0011, Bostr.8819s0161, Bostr.9017s0013, Bostr.9345s0029, Bostr.9345s0033, Bostr.9345s0048, Bostr.9345s0070, Bostr.9638s0004, Bostr.9638s0033, Bostr.9638s0129, Bostr.9638s0130, Bostr.9758s0001
